Organism: Bifidobacterium moraviense. Proteins placed by automatic annotation (unreviewed entries).

Member: glucose-6-phosphate isomerase (EC 5.3.1.9). Genes: pgi (G1C96_1375, A0A7Y0F2E0)
  alpha-D-glucose 6-phosphate = beta-D-fructose 6-phosphate [RHEA:11816]
Member: triose-phosphate isomerase (EC 5.3.1.1). Genes: tpiA (G1C96_0365, A0A7Y0F0J0), tpiA (G1C96_1547, A0A7Y0F2R2)
  D-glyceraldehyde 3-phosphate = dihydroxyacetone phosphate [RHEA:18585]

Pathway: gluconeogenesis (carbohydrate biosynthesis) in Bifidobacterium moraviense.
